Organism: Glycine max
Source: PlantRegMap
Method: promoter scan with the factor's binding motif, no further support

Genes with the motif in their promoter (543):
Glyma.04G086900, Glyma.11G034600, Glyma.12G114500, Glyma.13G021700, Glyma.07G130900, Glyma.08G147700, Glyma.02G027000, Glyma.12G081000, Glyma.15G274500, Glyma.18G015400, Glyma.01G212300, Glyma.05G231000, Glyma.15G064900, Glyma.18G090700, Glyma.14G037800, Glyma.09G144000, Glyma.14G184500, Glyma.17G019600, Glyma.08G018100, Glyma.15G029300, Glyma.17G256800, Glyma.02G043200, Glyma.11G035500, Glyma.04G167800, Glyma.01G005200,
Glyma.01G103800, Glyma.10G158600, Glyma.09G092500, Glyma.09G038700, Glyma.20G046400, Glyma.19G225200, Glyma.01G128700, Glyma.13G253600, Glyma.05G097600, Glyma.18G070900, Glyma.08G081800, Glyma.14G215900, Glyma.06G242100, Glyma.13G151100, Glyma.02G046500, Glyma.15G242600, Glyma.05G175100, Glyma.U000900, Glyma.01G200300, Glyma.17G061000, Glyma.12G178100, Glyma.13G092300, Glyma.09G054600, Glyma.16G121600, Glyma.02G200000,
Glyma.14G085800, Glyma.08G038500, Glyma.13G229900, Glyma.04G149700, Glyma.07G159300, Glyma.20G190300, Glyma.02G033800, Glyma.13G140700, Glyma.02G084500, Glyma.06G192700, Glyma.11G151400, Glyma.20G176500, Glyma.04G019400, Glyma.15G029000, Glyma.01G072700, Glyma.05G019300, Glyma.08G325700, Glyma.05G116200, Glyma.13G367500, Glyma.13G007400, Glyma.19G113500, Glyma.12G227900, Glyma.17G040100, Glyma.09G243700, Glyma.19G016800,
Glyma.07G259900, Glyma.16G178100, Glyma.03G185600, Glyma.13G018700, Glyma.18G276600, Glyma.18G080200, Glyma.19G098300, Glyma.13G362700, Glyma.08G330900, Glyma.10G151300, Glyma.07G045600, Glyma.09G027500, Glyma.02G237200, Glyma.17G068100, Glyma.03G121600, Glyma.03G036000, Glyma.18G264600, Glyma.10G165100, Glyma.13G228800, Glyma.20G077800, Glyma.14G164200, Glyma.19G076400, Glyma.17G085800, Glyma.17G036600, Glyma.04G234900,
Glyma.02G045200, Glyma.20G169200, Glyma.08G128700, Glyma.14G047100, Glyma.10G228800, Glyma.13G161300, Glyma.04G058300, Glyma.13G004300, Glyma.14G046400, Glyma.04G138800, Glyma.03G065100, Glyma.09G047500, Glyma.04G161700, Glyma.08G293700, Glyma.19G098900, Glyma.06G117700, Glyma.08G243800, Glyma.15G268900, Glyma.12G109100, Glyma.10G286400, Glyma.01G063400, Glyma.09G185900, Glyma.13G332800, Glyma.13G042400, Glyma.03G158600,
Glyma.06G145800, Glyma.08G312300, Glyma.12G144100, Glyma.16G114500, Glyma.13G328100, Glyma.02G289200, Glyma.13G022000, Glyma.18G069600, Glyma.04G146700, Glyma.14G194600, Glyma.06G086700, Glyma.15G243800, Glyma.14G135100, Glyma.09G236300, Glyma.09G166300, Glyma.07G143800, Glyma.16G216300, Glyma.01G125500, Glyma.06G065300, Glyma.19G076800, Glyma.14G021500, Glyma.01G028600, Glyma.02G003200, Glyma.14G085000, Glyma.07G232500,
Glyma.08G144100, Glyma.03G251400, Glyma.16G220200, Glyma.02G290000, Glyma.01G036700, Glyma.17G002900, Glyma.07G073200, Glyma.14G192500, Glyma.05G138700, Glyma.13G228700, Glyma.11G136400, Glyma.13G199700, Glyma.09G201600, Glyma.13G010300, Glyma.15G189700, Glyma.17G025300, Glyma.04G163900, Glyma.11G036600, Glyma.13G294800, Glyma.07G160100, Glyma.03G069500, Glyma.16G088100, Glyma.11G027900, Glyma.02G073500, Glyma.08G206800,
Glyma.17G074000, Glyma.08G327700, Glyma.04G256200, Glyma.03G136900, Glyma.05G069500, Glyma.03G029900, Glyma.U023600, Glyma.13G023600, Glyma.07G055400, Glyma.19G051200, Glyma.02G189700, Glyma.08G344100, Glyma.11G246900, Glyma.01G062900, Glyma.06G019900, Glyma.18G106100, Glyma.04G135900, Glyma.16G008400, Glyma.09G083200, Glyma.15G183900, Glyma.01G244200, Glyma.02G293700, Glyma.06G297900, Glyma.02G136200, Glyma.18G121100,
Glyma.04G001200, Glyma.13G252600, Glyma.14G101100, Glyma.02G068700, Glyma.18G010400, Glyma.17G239000, Glyma.18G266300, Glyma.14G073200, Glyma.13G272200, Glyma.08G052100, Glyma.13G125200, Glyma.03G232600, Glyma.03G196200, Glyma.19G227700, Glyma.17G117100, Glyma.15G120600, Glyma.02G019900, Glyma.08G275800, Glyma.07G116800, Glyma.07G086800, Glyma.20G134500, Glyma.08G243700, Glyma.06G276500, Glyma.16G058600, Glyma.09G136800,
Glyma.18G131800, Glyma.01G135000, Glyma.14G060900, Glyma.14G080000, Glyma.05G216000, Glyma.08G254400, Glyma.13G332100, Glyma.01G150500, Glyma.14G188300, Glyma.08G367200, Glyma.16G107900, Glyma.07G263900, Glyma.09G099000, Glyma.08G279700, Glyma.18G061700, Glyma.03G110000, Glyma.08G250000, Glyma.15G120900, Glyma.20G068000, Glyma.13G041900, Glyma.08G348100, Glyma.18G008900, Glyma.06G322700, Glyma.07G066500, Glyma.10G182600,
Glyma.U007400, Glyma.09G153100, Glyma.12G098500, Glyma.07G023300, Glyma.15G080800, Glyma.06G271200, Glyma.16G112900, Glyma.01G223700, Glyma.08G010400, Glyma.01G017200, Glyma.11G175100, Glyma.14G222500, Glyma.02G183900, Glyma.06G162900, Glyma.13G321500, Glyma.13G027400, Glyma.08G100100, Glyma.07G209100, Glyma.10G178300, Glyma.13G095600, Glyma.06G298900, Glyma.20G096500, Glyma.12G170900, Glyma.01G178900, Glyma.04G055400,
Glyma.17G112600, Glyma.19G232600, Glyma.03G102200, Glyma.03G042700, Glyma.19G263400, Glyma.13G278000, Glyma.04G127300, Glyma.19G105000, Glyma.14G086800, Glyma.08G021300, Glyma.15G014500, Glyma.11G035600, Glyma.10G019500, Glyma.05G210700, Glyma.13G145300, Glyma.13G345100, Glyma.08G157300, Glyma.06G243000, Glyma.17G177300, Glyma.07G165300, Glyma.19G055100, Glyma.10G268800, Glyma.01G142400, Glyma.09G273200, Glyma.02G221700,
Glyma.08G205100, Glyma.03G167000, Glyma.09G142600, Glyma.03G103900, Glyma.16G122600, Glyma.09G211800, Glyma.10G173900, Glyma.06G012100, Glyma.09G105000, Glyma.18G024600, Glyma.02G284800, Glyma.03G065700, Glyma.11G191400, Glyma.U011400, Glyma.20G036800, Glyma.10G248900, Glyma.07G186300, Glyma.18G277100, Glyma.10G143100, Glyma.10G133900, Glyma.02G164200, Glyma.18G093300, Glyma.08G256900, Glyma.09G181000, Glyma.04G224900,
Glyma.01G233700, Glyma.10G143000, Glyma.13G355000, Glyma.01G037800, Glyma.14G194000, Glyma.06G008800, Glyma.01G058300, Glyma.11G218900, Glyma.03G146400, Glyma.07G010900, Glyma.19G107600, Glyma.06G270500, Glyma.09G044800, Glyma.13G127800, Glyma.07G110200, Glyma.13G279900, Glyma.19G024500, Glyma.17G086700, Glyma.03G149000, Glyma.14G175200, Glyma.15G032000, Glyma.13G012400, Glyma.13G022500, Glyma.08G123400, Glyma.06G026200,
Glyma.10G152800, Glyma.13G020400, Glyma.12G127800, Glyma.05G199700, Glyma.08G320100, Glyma.05G195000, Glyma.17G114900, Glyma.08G351600, Glyma.18G282400, Glyma.15G220700, Glyma.01G009900, Glyma.19G021000, Glyma.17G010000, Glyma.13G047400, Glyma.03G054400, Glyma.14G172300, Glyma.04G051300, Glyma.03G069800, Glyma.01G106100, Glyma.04G117300, Glyma.01G097700, Glyma.13G013100, Glyma.10G253000, Glyma.10G261300, Glyma.20G214100,
Glyma.18G253600, Glyma.19G223600, Glyma.10G226500, Glyma.12G089600, Glyma.10G290100, Glyma.07G144600, Glyma.04G209100, Glyma.01G167100, Glyma.07G115200, Glyma.08G098300, Glyma.08G272500, Glyma.05G019900, Glyma.12G118300, Glyma.20G077100, Glyma.01G065900, Glyma.18G129300, Glyma.05G234600, Glyma.13G304200, Glyma.04G062600, Glyma.19G253100, Glyma.19G150100, Glyma.12G156200, Glyma.11G145600, Glyma.08G034200, Glyma.09G009600,
Glyma.17G175400, Glyma.15G158000, Glyma.13G184100, Glyma.20G219200, Glyma.16G004600, Glyma.06G134100, Glyma.18G285900, Glyma.08G107300, Glyma.12G117500, Glyma.20G129700, Glyma.13G145600, Glyma.02G289100, Glyma.08G225300, Glyma.13G016400, Glyma.13G021500, Glyma.09G183400, Glyma.15G145500, Glyma.08G181600, Glyma.03G122300, Glyma.13G318000, Glyma.09G004700, Glyma.07G011400, Glyma.20G084600, Glyma.04G180300, Glyma.05G141600,
Glyma.12G078700, Glyma.10G124900, Glyma.01G054500, Glyma.13G081300, Glyma.17G155700, Glyma.14G013200, Glyma.05G158200, Glyma.04G153300, Glyma.09G053100, Glyma.16G068700, Glyma.19G057100, Glyma.09G122400, Glyma.09G203300, Glyma.04G012300, Glyma.18G059800, Glyma.08G092800, Glyma.08G058500, Glyma.08G273700, Glyma.01G002300, Glyma.02G113600, Glyma.10G176200, Glyma.02G078900, Glyma.05G120800, Glyma.12G037400, Glyma.02G036700,
Glyma.03G133000, Glyma.01G216900, Glyma.15G152600, Glyma.09G155100, Glyma.09G248400, Glyma.02G226100, Glyma.10G135300, Glyma.03G250500, Glyma.13G080100, Glyma.09G088400, Glyma.16G082000, Glyma.09G098400, Glyma.16G203300, Glyma.13G123900, Glyma.20G102700, Glyma.07G260200, Glyma.20G196200, Glyma.04G072800, Glyma.18G265600, Glyma.10G263600, Glyma.06G022900, Glyma.08G265700, Glyma.02G283400, Glyma.09G136300, Glyma.13G170100,
Glyma.15G275300, Glyma.20G118600, Glyma.08G269600, Glyma.17G150700, Glyma.15G150900, Glyma.13G353400, Glyma.01G031500, Glyma.09G066900, Glyma.14G104600, Glyma.09G191800, Glyma.15G040100, Glyma.14G122400, Glyma.19G243000, Glyma.13G106900, Glyma.20G114400, Glyma.05G185900, Glyma.20G238200, Glyma.01G009600, Glyma.18G248000, Glyma.15G110500, Glyma.09G286100, Glyma.13G191100, Glyma.01G054600, Glyma.09G051600, Glyma.06G220200,
Glyma.08G238600, Glyma.14G149300, Glyma.13G372800, Glyma.18G118300, Glyma.17G230700, Glyma.02G087900, Glyma.06G041700, Glyma.08G351500, Glyma.12G090900, Glyma.03G264400, Glyma.U000800, Glyma.15G184700, Glyma.09G115900, Glyma.03G073800, Glyma.17G071300, Glyma.05G049700, Glyma.13G273100, Glyma.15G040500, Glyma.04G043000, Glyma.12G128900, Glyma.01G008500, Glyma.12G015300, Glyma.15G011500, Glyma.08G073600, Glyma.02G221200,
Glyma.18G094400, Glyma.12G172900, Glyma.04G206100, Glyma.02G189900, Glyma.13G136000, Glyma.17G059300, Glyma.16G182200, Glyma.16G202500, Glyma.05G140000, Glyma.03G133100, Glyma.20G123400, Glyma.12G216300, Glyma.15G157900, Glyma.19G066600, Glyma.13G020100, Glyma.13G371900, Glyma.19G217400, Glyma.08G026600

Regulon: Glyma.20G051500 targets
